S-adenosyl-L-methionine biosynthesis in Seleniivibrio woodruffii

Class: Amino-acid biosynthesis. Proteins placed by automatic annotation (unreviewed entries).

Sub-pathway: S-adenosyl-L-methionine from L-methionine
Step 1 of 1: methionine adenosyltransferase (EC 2.5.1.6). Genes: metK (C8D98_1600, A0A4V2PRZ5)
  L-methionine + ATP + H2O = S-adenosyl-L-methionine + phosphate + diphosphate [RHEA:21080]
